# Thiamine metabolism - Sporomusa silvacetica
KEGG pathway ssid00730
Organism: Sporomusa silvacetica (Prokaryotes > Bacteria > other Bacillota > Sporomusa)
Genes are placed on KEGG's reference pathway by orthology. The organism may not use every step.
Only part of this genome's gene assignments is listed here.
Class: Metabolism > Metabolism of cofactors and vitamins

Thiamine salvage pathway, HMP/HET => TMP (module M00899, complete in this genome)
1) 5-(2-Hydroxyethyl)-4-methylthiazole => 4-Methyl-5-(2-phosphooxyethyl)thiazole. ATP + 5-(2-Hydroxyethyl)-4-methylthiazole <=> ADP + 4-Methyl-5-(2-phosphooxyethyl)thiazole (R04448, EC 2.7.1.50). Catalysed by hydroxyethylthiazole kinase: thiM (SPSIL_049520).
2) New starting compound: 4-Amino-5-hydroxymethyl-2-methylpyrimidine => 4-Amino-2-methyl-5-(phosphooxymethyl)pyrimidine. ATP + 4-Amino-5-hydroxymethyl-2-methylpyrimidine <=> ADP + 4-Amino-2-methyl-5-(phosphooxymethyl)pyrimidine (R03471, EC 2.7.1.49). Catalysed by hydroxymethylpyrimidine/phosphomethylpyrimidine kinase: thiD (SPSIL_000620).
3) 4-Amino-2-methyl-5-(phosphooxymethyl)pyrimidine => 4-Amino-5-hydroxymethyl-2-methylpyrimidine diphosphate. ATP + 4-Amino-2-methyl-5-(phosphooxymethyl)pyrimidine <=> ADP + 4-Amino-5-hydroxymethyl-2-methylpyrimidine diphosphate (R04509, EC 2.7.4.7). Catalysed by hydroxymethylpyrimidine/phosphomethylpyrimidine kinase: thiD.
4) 4-Amino-5-hydroxymethyl-2-methylpyrimidine diphosphate + 4-Methyl-5-(2-phosphooxyethyl)thiazole => Thiamin monophosphate. 4-Amino-5-hydroxymethyl-2-methylpyrimidine diphosphate + 4-Methyl-5-(2-phosphooxyethyl)thiazole <=> Diphosphate + Thiamin monophosphate (R03223, EC 2.5.1.3). Catalysed by thiamine-phosphate pyrophosphorylase: thiE_1 (SPSIL_048360), thiE_2 (SPSIL_049510).

Thiamine biosynthesis, prokaryotes, AIR (+ DXP/tyrosine) => TMP/TPP (module M00127, partly present)
1) Sulfur-carrier protein => Adenylyl-[sulfur-carrier protein]. Reaction R07459.
2) Adenylyl-[sulfur-carrier protein] => Thiocarboxy-[sulfur-carrier protein]. Reaction R07461.
3) New starting compound: L-Tyrosine => Iminoglycine. L-Tyrosine + S-Adenosyl-L-methionine + Reduced acceptor <=> Iminoglycine + 4-Cresol + 5'-Deoxyadenosine + L-Methionine + Acceptor (R10246, EC 4.1.99.19). Catalysed by 2-iminoacetate synthase: mqnC_2 (SPSIL_032680), thiH (SPSIL_048370).
4) 1-Deoxy-D-xylulose 5-phosphate + Iminoglycine + Thiocarboxy-[sulfur-carrier protein] => 2-[(2R,5Z)-2-Carboxy-4-methylthiazol-5(2H)-ylidene]ethyl phosphate. 1-Deoxy-D-xylulose 5-phosphate + Iminoglycine + Thiocarboxy-[sulfur-carrier protein] <=> 2-[(2R,5Z)-2-Carboxy-4-methylthiazol-5(2H)-ylidene]ethyl phosphate + Sulfur-carrier protein + 2 H2O (R10247, EC 2.8.1.10). Catalysed by thiazole synthase: thiG (SPSIL_048380).
5) 2-[(2R,5Z)-2-Carboxy-4-methylthiazol-5(2H)-ylidene]ethyl phosphate => 2-(2-Carboxy-4-methylthiazol-5-yl)ethyl phosphate. Reaction R09977.
6) New starting compound: Aminoimidazole ribotide => 4-Amino-2-methyl-5-(phosphooxymethyl)pyrimidine. Aminoimidazole ribotide + S-Adenosyl-L-methionine <=> 4-Amino-2-methyl-5-(phosphooxymethyl)pyrimidine + 5'-Deoxyadenosine + L-Methionine + Formate + CO (R03472, EC 4.1.99.17). Catalysed by phosphomethylpyrimidine synthase: bzaF_1 (SPSIL_015540), bzaF_3 (SPSIL_030630).
7) 4-Amino-2-methyl-5-(phosphooxymethyl)pyrimidine => 4-Amino-5-hydroxymethyl-2-methylpyrimidine diphosphate. Reaction R04509 (thiD), as in step 3 of module M00899.
8) 4-Amino-5-hydroxymethyl-2-methylpyrimidine diphosphate + 2-(2-Carboxy-4-methylthiazol-5-yl)ethyl phosphate => Thiamin monophosphate. 4-Amino-5-hydroxymethyl-2-methylpyrimidine diphosphate + 2-(2-Carboxy-4-methylthiazol-5-yl)ethyl phosphate <=> Thiamin monophosphate + Diphosphate + CO2 (R10712, EC 2.5.1.3). Catalysed by thiamine-phosphate pyrophosphorylase: thiE_1, thiE_2.
9) Thiamin monophosphate => Thiamin diphosphate. ATP + Thiamin monophosphate <=> ADP + Thiamin diphosphate (R00617, EC 2.7.4.16). Catalysed by thiamine-monophosphate kinase: thiL (SPSIL_014620).

Further reactions
* Thiamin monophosphate => Thiamine. Thiamin monophosphate + H2O <=> Thiamine + Orthophosphate (R02135, EC 3.1.3.1, 3.1.3.100). Catalysed by alkaline phosphatase: phoA_1 (SPSIL_000920), phoA_2 (SPSIL_029590); ribosome biogenesis GTPase / thiamine phosphate phosphatase: rsgA_1 (SPSIL_025360), rsgA_2 (SPSIL_030090).
* Thiamin diphosphate => Thiamin monophosphate. Thiamin diphosphate + H2O <=> Thiamin monophosphate + Orthophosphate (R00615, EC 3.6.1.-). Catalysed by ribosome biogenesis GTPase / thiamine phosphate phosphatase: rsgA_1, rsgA_2.
* Thiamin diphosphate => Thiamin triphosphate. Thiamin diphosphate + ADP <=> Thiamin triphosphate + AMP (R11319, EC 2.7.4.3). Catalysed by adenylate kinase: adk (SPSIL_004470).
* D-Glyceraldehyde 3-phosphate + Pyruvate => 1-Deoxy-D-xylulose 5-phosphate. Pyruvate + D-Glyceraldehyde 3-phosphate <=> 1-Deoxy-D-xylulose 5-phosphate + CO2 (R05636, EC 2.2.1.7). Catalysed by 1-deoxy-D-xylulose-5-phosphate synthase: dxs (SPSIL_028140).
* [Enzyme]-cysteine + L-Cysteine => [Enzyme]-S-sulfanylcysteine. [Enzyme]-cysteine + L-Cysteine <=> [Enzyme]-S-sulfanylcysteine + L-Alanine (R07460, EC 2.8.1.7). Catalysed by cysteine desulfurase: iscS_1 (SPSIL_018230), iscS_2 (SPSIL_027750), nifS (SPSIL_036720), iscS_5 (SPSIL_045990).

Modules complete in this genome
* Thiamine salvage pathway, HMP/HET => TMP (M00899)
